UMP biosynthesis via salvage pathway in Shewanella canadensis

Class: Pyrimidine metabolism. Proteins placed by automatic annotation (unreviewed entries).

Sub-pathway: UMP from uridine
Step 1 of 1: uridine/cytidine kinase (EC 2.7.1.48). Genes: udk (EKG38_07370, A0A431WW03)
  uridine + ATP = UMP + ADP + H(+) [RHEA:16825]
  cytidine + ATP = CMP + ADP + H(+) [RHEA:24674]

Sub-pathway: uracil from uridine (phosphorylase route)
Step 1 of 1: uridine phosphorylase (EC 2.4.2.3); pyrimidine-nucleoside phosphorylase (EC 2.4.2.2). Genes: EKG38_00225 (A0A431WY90)
  uridine + phosphate = alpha-D-ribose 1-phosphate + uracil [RHEA:24388]

Sub-pathway: UMP from uracil
Step 1 of 1: uracil phosphoribosyltransferase (EC 2.4.2.9). Genes: upp (EKG38_23345, A0A431WMB8)
  UMP + diphosphate = 5-phospho-alpha-D-ribose 1-diphosphate + uracil [RHEA:13017]
